Virion - Human immunodeficiency virus - Eleginops maclovinus (Patagonian blennie)
KEGG pathway emac03260
Organism: Eleginops maclovinus (Patagonian blennie) (Eukaryotes > Animals > Fishes > other Teleostei)
Projected from a reference pathway through KEGG orthologs, so not all of it need apply to this organism.
Class: Genetic Information Processing > Information processing in viruses

[Genes]
  134861342: C-C chemokine receptor type 5 [K04180]
  134865487: C-X-C chemokine receptor type 4 [K04189]
  cxcr4b (134867513): C-X-C chemokine receptor type 4 [K04189]
  cd4-1 (134861266): T-cell surface glycoprotein CD4 [K06454]
